Phpt1
Organism: Mus musculus (translated from human by orthology)
Modification: dephosphorylation
Protein name: 14 kDa phosphohistidine phosphatase

Substrates and sites (the sources may list a subunit or partner of the modifying enzyme):
Kcnn4: His356 [SIGNOR; PMID 18796614]